pyrimidine ribonucleosides salvage I

Organism: Phyllostachys edulis
Source: MosobambooCyc enzyme list, placed on PMN pathways by enzyme name (computationally predicted pathway/genome database)

Identifier: PWY-7193
Pathway class: Pyrimidine Nucleotide Salvage
Part of: superpathway of pyrimidine ribonucleosides salvage
Linked pathways: CMP -> CMP phosphorylation; UMP -> UTP and CTP de novo biosynthesis
Evidence in the reference record: experimental

Summary (from the reference record of this pathway):
General Background The essential ribonucleoside triphosphates (UTP and CTP) can be synthesized either de novo (see superpathway of pyrimidine ribonucleotides de novo biosynthesis) or by utilizing free pyrimidine bases (uracil and cytosine) or their nucleosides (uridine and cytidine) by importing them from the environment. Both free bases and nucleosides can be imported into the cell by specialized transporters [PMID 8982282, 22616996, 22857534]. On the other hand, nucleotides (which are phosphorylated) can not be imported due to their negative charge, and thus can not be salvaged from the environment. Salvage is very important for many types of organisms and cells. Studies with the plant Arabidopsis thaliana showed that uracil salvage is necessary for early development [PMID 19563437] and that uridine salvage plays a crucial role in photoassimilate allocation and partioning [PMID 21828290]. The inability to salvage uracil caused a light-dependent dramatic pale-green to albino phenotype, dwarfism and the inability to produce viable progeny in loss-of-function mutants [PMID 19563437]. In mammals it is generally accepted that only the liver and kidney maintain de novo pyrimidine and purine synthesis, and supply other tissues and organs, including the brain, with pyrimidine nucleosides (mainly uridine) and purine nucleosides and bases for nucleotide synthesis [PMID 11782482, 15772079, 16769123]. Any of the pyrimidine bases and pyrimidine nucleosides can in theory serve as a total source of pyrimidine for ribonucleoside triphosphates biosynthesis (and subsequently for deoxyribonucleoside triphosphates synthesis). It is well documented that yeast prefer to salvage nucleobases, while animals prefer the salvage of nucleosides. About This Pathway The key enzyme in this salvage pathway is uridine-cytidine kinase (also known as uridine kinase, EC 2.7.1.48). This enzyme catalyzes the phosphorylation of the nucleosides uridine and cytidine to their monophosphate forms. The enzyme is found in archaea, bacteria, fungi, plants and animals, although some differences exists among the enzymes. For example, the enzyme from Escherichia coli prefers GTP as the phosphate donor [PMID 211379], while the mammalian enzyme prefers ATP. The enzymes from Arabidopsis thaliana are dual-domain proteins, with the second domain resembling EC 2.4.2.9, uracil phosphoribosyltransferase, although they were shown to lack such activity [PMID 19563437]. Another enzyme that participates in the salvage of nucleosides is cytidine deaminase (EC 3.5.4.5). It has been shown in Escherichia coli that exogenously supplied cytidine is not directly converted to CMP. Instead, a very active cytidine deaminase converts it rapidly to uridine, which is phosphorylated to UMP, and eventually converted to UTP and CTP. However, exogenously supplied cytidine will be phosphorylated to CMP if cytidine deaminase is blocked by mutation. This pathway was shown to be the exclusive pyrimidine ribonucleoside salvage pathway operating in potato tubers [PMID 12244448].

Reaction steps:
1. H+ + H2O + cytidine => uridine + ammonium (EC 3.5.4.5; CYTIDEAM2-RXN)
   enzyme: cytidine deaminase, encoded by PH02Gene05057, PH02Gene21471, PH02Gene43299, PH02Gene47741, PH02Gene12892, PH02Gene33354
2. uridine + ATP => H+ + UMP + ADP (EC 2.7.1.48; URIDINEKIN-RXN)
   enzyme: uridine kinase, encoded by PH02Gene43733, PH02Gene16222, PH02Gene21079, PH02Gene22022, PH02Gene19601, PH02Gene30764, PH02Gene34338, PH02Gene01143, PH02Gene09244, PH02Gene07128, PH02Gene25792, PH02Gene10000
3. cytidine + ATP => CMP + ADP + H+ (EC 2.7.1.48, 2.7.1.213; CYTIKIN-RXN)
   no enzyme is linked to this step in the database

Genes (18): PH02Gene05057, PH02Gene21471, PH02Gene43299, PH02Gene47741, PH02Gene12892, PH02Gene33354, PH02Gene43733, PH02Gene16222, PH02Gene21079, PH02Gene22022, PH02Gene19601, PH02Gene30764, PH02Gene34338, PH02Gene01143, PH02Gene09244, PH02Gene07128, PH02Gene25792, PH02Gene10000
